Organism: Glycine max
Source: MapMan bin assignment (MapMan store resource 533)

Genes assigned to this bin (2):
- LOC100802136 (uncharacterized LOC100802136)
- LOC100803710 (photosynthetic NDH subunit of subcomplex B 1, chloroplastic)

MapMan bin: Photosynthesis > photophosphorylation > chlororespiration > NADH dehydrogenase-like (NDH) complex > subcomplex B > component PnsB1/NDF1
Identifier: 1.1.8.1.3.1
Parent bin: Photosynthesis > photophosphorylation > chlororespiration > NADH dehydrogenase-like (NDH) complex > subcomplex B
